AGORA2 Clostridium clostridioforme 90A6: Lipopolysaccharide biosynthesis
Organism: Clostridium clostridioforme 90A6
4 reactions and 8 genes.

1. Glucosyltransferase IV, reversible (GLCTR4r), EC 2.4.1.-
   phosphate + Sucrose <=> D-Fructose + D-Glucose 1-phosphate  (cytosol)
   Genes: HMPREF1083_RS05905 or HMPREF1083_RS05910

2. D-glycero-D-manno-heptose 1,7-bisphosphate phosphatase (GMHEPPA), EC 3.1.3.82, 3.1.3.83
   D-Glycero-D-manno-heptose 1,7-bisphosphate + H2O => D-Glycero-D-manno-heptose 1-phosphate + phosphate  (cytosol)
   Genes: HMPREF1083_RS14295

3. 3-deoxy-manno-octulosonate cytidylyltransferase (KDOCT2), EC 2.7.7.38
   CTP + 3-Deoxy-D-manno-2-octulosonate => CMP-3-deoxy-D-manno-octulosonate + Diphosphate  (cytosol)
   Genes: WP_002583365.1 or HMPREF1083_RS01145

4. dTDP-4-dehydrorhamnose reductase, reversible (TDPDRRr), EC 1.1.1.133
   dTDP-4-dehydro-6-deoxy-L-mannose(2-) + H+ + NADPH <=> dTDP-L-rhamnose + NADP+  (cytosol)
   Genes: (HMPREF1083_RS24270 or HMPREF1083_RS15670 or HMPREF1083_RS14050) or (HMPREF1083_RS24270 or HMPREF1083_RS15670 or HMPREF1083_RS14050)

Genes: HMPREF1083_RS05905, HMPREF1083_RS05910, HMPREF1083_RS14295, WP_002583365.1, HMPREF1083_RS01145, HMPREF1083_RS24270, HMPREF1083_RS15670, HMPREF1083_RS14050